Gut microbiome atlas model msp_1861: genome-scale metabolic model of unclassified Fusobacterium (metagenomic species pangenome msp_1861)
An automatically built model of a metagenomic species pangenome from the Human Gut Microbiome Atlas. It has no gene rules.

The model has 1265 reactions, 1263 metabolites and 0 genes. Metabolites by compartment: cytosol 1125, boundary 137, extracellularC 1.
The model file names no subsystems; reactions are grouped by the subsystem or pathway that their identifiers have in BiGG, VMH, KEGG or MetaCyc, so a group may be only a fragment of its pathway.

Subsystems (reactions, genes):
- Reactions with no subsystem: 365, 0
- Transport: 148, 0
- Exchange and demand reactions: 130, 0
- Purine metabolism: 50, 0
- Pyrimidine metabolism: 38, 0
- Porphyrin and chlorophyll metabolism: 37, 0
- Fatty acid biosynthesis: 34, 0
- Galactose metabolism: 19, 0
- Glycine, serine and threonine metabolism: 16, 0
- Terpenoid backbone biosynthesis: 16, 0
- Starch and sucrose metabolism: 15, 0
- Cysteine and methionine metabolism: 15, 0
- Arginine and proline metabolism: 15, 0
- Lipopolysaccharide biosynthesis: 15, 0
- Amino sugar and nucleotide sugar metabolism: 14, 0
- Nicotinate and nicotinamide metabolism: 13, 0
- Lysine biosynthesis: 13, 0
- Glycolysis / Gluconeogenesis: 13, 0
- Folate biosynthesis: 12, 0
- Pentose phosphate pathway: 12, 0
- Alanine, aspartate and glutamate metabolism: 11, 0
- Glycerophospholipid metabolism: 11, 0
- Thiamine metabolism: 10, 0
- Aminoacyl-tRNA biosynthesis: 10, 0
- Propanoate metabolism: 9, 0
- Fatty Acid Degradation: 9, 0
- One carbon pool by folate: 8, 0
- Butanoate metabolism: 8, 0
- Phenylalanine, tyrosine and tryptophan biosynthesis: 8, 0
- Peptidoglycan biosynthesis: 8, 0
- Drug metabolism - other enzymes: 8, 0
- Pantothenate and CoA biosynthesis: 7, 0
- Riboflavin metabolism: 7, 0
- Pyruvate metabolism: 7, 0
- Methane metabolism: 7, 0
- Glycerolipid metabolism: 7, 0
- Nitrogen metabolism: 6, 0
- Streptomycin biosynthesis: 5, 0
- Glyoxylate and dicarboxylate metabolism: 5, 0
- Glutathione metabolism: 5, 0
- Sulfur metabolism: 5, 0
- Biotin metabolism: 5, 0
- Selenocompound metabolism: 5, 0
- Taurine and hypotaurine metabolism: 4, 0
- D-Glutamine and D-glutamate metabolism: 4, 0
- Valine, leucine and isoleucine degradation: 4, 0
- Cyanoamino acid metabolism: 4, 0
- Primary bile acid biosynthesis: 4, 0
- Phenylalanine metabolism: 3, 0
- Pentose and glucuronate interconversions: 3, 0
- Sphingolipid metabolism: 3, 0
- Nitrotoluene degradation: 3, 0
- C5-Branched dibasic acid metabolism: 2, 0
- Carbon fixation pathways in prokaryotes: 2, 0
- D-Alanine metabolism: 2, 0
- Lysine degradation: 2, 0
- Ubiquinone and other terpenoid-quinone biosynthesis: 2, 0
- beta-Alanine metabolism: 2, 0
- Carbon fixation in photosynthetic organisms: 2, 0
- Citrate cycle (TCA cycle): 2, 0
- L-idonate degradation: 2, 0
- Fructose and mannose metabolism: 2, 0
- Histidine metabolism: 2, 0
- Aminobenzoate degradation: 2, 0
- Phenylpropanoid biosynthesis: 2, 0
- Butirosin and neomycin biosynthesis: 2, 0
- Naphthalene degradation: 2, 0
- adenosylcobalamin biosynthesis II (aerobic): 2, 0
- Chloroalkane and chloroalkene degradation: 2, 0
- (aminomethyl)phosphonate degradation: 1, 0
- Vitamin B6 metabolism: 1, 0
- superoxide radicals degradation: 1, 0
- glucose and glucose-1-phosphate degradation: 1, 0
- superpathway of chorismate metabolism: 1, 0
- sorbitol biosynthesis II: 1, 0
- Synthesis and degradation of ketone bodies: 1, 0
- superpathway of (Kdo)2-lipid A biosynthesis: 1, 0
- sedoheptulose bisphosphate bypass: 1, 0
- L-lysine biosynthesis I: 1, 0
- glycocholate metabolism (bacteria): 1, 0
- methylglyoxal degradation VI: 1, 0
- L-asparagine degradation III (mammalian): 1, 0
- arachidonate metabolites biosynthesis: 1, 0
- D-Arginine and D-ornithine metabolism: 1, 0
- Tyrosine metabolism: 1, 0
- Chlorocyclohexane and chlorobenzene degradation: 1, 0
- Polyketide sugar unit biosynthesis: 1, 0
- Biosynthesis of ansamycins: 1, 0
- Biosynthesis of vancomycin group antibiotics: 1, 0
- Metabolism of xenobiotics by cytochrome P450: 1, 0
- superpathway of L-arginine and L-ornithine degradation: 1, 0
- long-chain fatty acid activation: 1, 0
- Ether lipid metabolism: 1, 0
- Glycosphingolipid biosynthesis - ganglio series: 1, 0
- Penicillin and cephalosporin biosynthesis: 1, 0
- UREA CYCLE: 1, 0
- Biosynthesis of unsaturated fatty acids: 1, 0
- enterobacterial common antigen biosynthesis: 1, 0
- superpathway of fatty acid biosynthesis II (plant): 1, 0
- superpathway of phospholipid biosynthesis I (bacteria): 1, 0
- Arachidonic acid metabolism: 1, 0
- 1,5-anhydrofructose degradation: 1, 0
- Phosphonate and phosphinate metabolism: 1, 0
- sulfide oxidation III (persulfide dioxygenase): 1, 0
- ketogluconate metabolism: 1, 0
- ATP biosynthesis: 1, 0
- L-leucine degradation I: 1, 0

Biomass reaction Biomass_Bacteria: 54.613 H2O + 59.98 ATP + 0.001787 NAD + 4.5e-05 NADH + 0.000335 NADPH + 0.000112 NADP + 0.000168 CoA + 0.01128 NH3 + 0.000223 FAD + 0.000223 Pyridoxal phosphate + 0.000223 S-Adenosyl-L-methionine + 0.000279 Acetyl-CoA + 0.2557 L-Glutamate + 0.000223 Heme + 0.003008 Mn2+ + 0.5953 Glycine + 0.003008 Zn2+ + 0.4991 L-Alanine + 0.2091 GTP + 0.3334 L-Lysine + 0.2342 L-Aspartate + 0.000223 GSH + 0.00376 Sulfate + 0.2874 L-Arginine + 0.1298 CTP + 0.2557 L-Glutamine + 0.2097 L-Serine + 0.000223 TPP + 0.003008 Cu2+ + 0.1493 L-Methionine + 0.1401 UTP + 0.004512 Ca2+ + 0.05523 L-Tryptophan + 0.18 L-Phenylalanine + 0.134 L-Tyrosine + 3.1e-05 Malonyl-CoA + 9.8e-05 Succinyl-CoA + 0.08899 L-Cysteine + 0.000223 Tetrahydrofolate + 0.004512 Cl- + 0.4378 L-Leucine + 0.02481 dATP + 0.03327 Putrescine + 0.0921 L-Histidine + 0.000223 5-10-Methylenetetrahydrofolate + 0.2148 L-Proline + 0.2342 L-Asparagine + 0.003008 Co2+ + 0.4119 L-Valine + 0.2465 L-Threonine + 0.000223 10-Formyltetrahydrofolate + 0.000223 Chorismate + 0.000223 Riboflavin + 0.02561 dGTP + 0.007519 Mg + 0.006744 Spermidine + 0.2823 L-Isoleucine + 0.000223 5-Methyltetrahydrofolate + 0.02561 dCTP + 0.02481 TTP + 0.000223 Siroheme + 5.5e-05 Bactoprenyl diphosphate + 0.006767 Fe2+ + 0.006767 fe3 + 0.001345 two linked disacharide tripeptide murein units (uncrosslinked, middle of chain) + 0.000605 two disacharide linked murein units, tripeptide crosslinked tetrapeptide (A2pm->D-ala) (middle of chain) + 0.005381 two linked disacharide tetrapeptide murein units (uncrosslinked, middle of chain) + 0.005448 two disacharide linked murein units, tetrapeptide corsslinked tetrapeptide (A2pm->D-ala) (middle of chain) + 0.000673 three disacharide linked murein units (tetrapeptide crosslinked tetrapeptide (A2pm->D-ala) & tetrapeptide corsslinked tetrapeptide (A2pm->D-ala)) (middle of chain) => 59.81 ADP + 58.8062 Phosphate + 0.7498 PPi + 59.81 H+ + Biomass